Organism: Ignatzschineria indica. Proteins placed by automatic annotation (unreviewed entries).

Sub-pathway: phosphatidylethanolamine from CDP-diacylglycerol
Step 2 of 2: phosphatidylserine decarboxylase (EC 4.1.1.65). Genes: psd (DC082_00175, A0A2U2APZ1)
  a 1,2-diacyl-sn-glycero-3-phospho-L-serine + H(+) = a 1,2-diacyl-sn-glycero-3-phosphoethanolamine + CO2 [RHEA:20828]

Pathway: phosphatidylethanolamine biosynthesis (phospholipid metabolism) in Ignatzschineria indica.
